Peptidyl-diphthamide biosynthesis in Phaethon lepturus

Class: Protein modification. Proteins placed by automatic annotation (unreviewed entries).

Member: diphthine--ammonia ligase (EC 6.3.1.14). Genes: N335_12842 (A0A091TUK1)
  diphthine-[translation elongation factor 2] + NH4(+) + ATP = diphthamide-[translation elongation factor 2] + AMP + diphosphate + H(+) [RHEA:19753]
Member: diphthine methyl ester synthase (EC 2.1.1.314). Genes: N335_02635 (A0A091TR06)
  2-[(3S)-amino-3-carboxypropyl]-L-histidyl-[translation elongation factor 2] + 4 S-adenosyl-L-methionine = diphthine methyl ester-[translation elongation factor 2] + 4 S-adenosyl-L-homocysteine + 3 H(+) [RHEA:42652]
Other members. Genes: N335_07426 (A0A091UJS3)
